Pathway: Homologous recombination - Acetobacterium carbinolicum
KEGG pathway acag03440
Organism: Acetobacterium carbinolicum (Prokaryotes > Bacteria > Clostridia > Acetobacterium)
Projected from a reference pathway through KEGG orthologs, so not all of it need apply to this organism.
Only part of this genome's gene assignments is listed here.
Class: Genetic Information Processing > Replication and repair

Genes
recG (ACIZ62_10865): ATP-dependent DNA helicase RecG [K03655; EC 5.6.2.4]
